Carbohydrate-active enzymes of one genome, by CAZy family (locus or protein name [GenBank protein]).
Glycoside Hydrolases (GH) in 119 proteins; GlycosylTransferases (GT) in 58 proteins; Polysaccharide Lyases (PL) in 11 proteins; Carbohydrate Esterases (CE) in 7 proteins; Carbohydrate-Binding Modules (CBM) in 25 proteins

GH2
  Spa11_33550 (Lacz_5) [QDV75145.1]
  Spa11_42060 (Lacz_6) [QDV75983.1]
  Spa11_22610 (Lacz_1) [QDV74062.1]
  Spa11_09200 (CbgA) [QDV72738.1]
  Spa11_26140 (Lacz_4) [QDV74411.1]
  Spa11_24040 (Lacz_3) [QDV74204.1]
  Spa11_22770 (Lacz_2) [QDV74078.1]
GH3
  Spa11_32890 (Bglx_4) [QDV75079.1]
  Spa11_22650 (Bglx_2) [QDV74066.1]
  Spa11_25860 (YbbD) [QDV74383.1]
  Spa11_25740 (Bglx_3) [QDV74371.1]
  Spa11_20830 (Bglx_1) [QDV73884.1]
GH5
  Spa11_22660 [QDV74067.1]
GH9+CEnc
  Spa11_40340 (CelD) [QDV75811.1]
GH10
  Spa11_21360 (XylI) [QDV73937.1]
  Spa11_20880 (XlnA) [QDV73889.1]
GH13
  Spa11_29110 (AmS) [QDV74703.1]
  Spa11_17920 (GtfA) [QDV73594.1]
  Spa11_13580 (TvaII) [QDV73164.1]
  Spa11_16710 (NplT) [QDV73475.1]
GH16
  Spa11_29990 (Bgla_2) [QDV74791.1]
  Spa11_28870 (Bgla_1) [QDV74680.1]
  Spa11_21960 (GlcA) [QDV73997.1]
GH18
  Spa11_29220 [QDV74714.1]
  Spa11_29180 (Chia1) [QDV74710.1]
  Spa11_03920 (ChiB) [QDV72220.1]
GH20
  Spa11_29210 (ChB) [QDV74713.1]
GH25
  Spa11_45750 (Acm_2) [QDV76345.1]
  Spa11_06280 (Acm_1) [QDV72451.1]
GH27
  Spa11_20770 (AgaA) [QDV73878.1]
GH28
  Spa11_35580 (PehA) [QDV75342.1]
  Spa11_20970 (PehX) [QDV73898.1]
  Spa11_01600 (Pgl_2) [QDV71991.1]
  Spa11_22590 (Pgl_3) [QDV74060.1]
GH29
  Spa11_43870 [QDV76162.1]
  Spa11_26990 [QDV74495.1]
  Spa11_07850 [QDV72605.1]
GH31
  Spa11_42070 (YicI) [QDV75984.1]
GH32
  Spa11_21580 (SacC) [QDV73959.1]
GH33
  Spa11_26470 [QDV74444.1]
GH39
  Spa11_20790 (Xynb_1) [QDV73880.1]
GH43
  Spa11_26940 (AbnA) [QDV74490.1]
  Spa11_39070 [QDV75687.1]
  Spa11_43270 (Abn-ts_3) [QDV76102.1]
  Spa11_38440 (Abn-ts_2) [QDV75624.1]
  Spa11_33500 [QDV75140.1]
  Spa11_12670 (XsA) [QDV73078.1]
  Spa11_20700 (Abn-ts_1) [QDV73871.1]
GH43+CBM6
  Spa11_32910 (Xynd_2) [QDV75081.1]
GH43+CBM91
  Spa11_45570 (Xynb_3) [QDV76327.1]
  Spa11_32900 (Xynb_2) [QDV75080.1]
GH43+GH29
  Spa11_26430 [QDV74440.1]
GH43+GH43
  Spa11_08170 (Xynd_1) [QDV72636.1]
GH51
  Spa11_42100 [QDV75987.1]
  Spa11_20780 [QDV73879.1]
  Spa11_20940 (Abf2) [QDV73895.1]
  Spa11_22840 [QDV74085.1]
  Spa11_26180 [QDV74415.1]
GH57
  Spa11_42280 (AmyA) [QDV76004.1]
GH63
  Spa11_02770 (Ygjk_1) [QDV72106.1]
  Spa11_06060 (Ygjk_2) [QDV72431.1]
GH76
  Spa11_32810 [QDV75072.1]
  Spa11_21640 [QDV73965.1]
GH78
  Spa11_38040 [QDV75585.1]
  Spa11_26530 [QDV74450.1]
GH88
  Spa11_22250 (UgL) [QDV74026.1]
GH92
  Spa11_27070 [QDV74503.1]
  Spa11_22020 [QDV74003.1]
  Spa11_22870 [QDV74088.1]
  Spa11_23150 [QDV74116.1]
  Spa11_22880 [QDV74089.1]
GH95
  Spa11_38150 [QDV75596.1]
  Spa11_26270 [QDV74424.1]
GH97
  Spa11_38050 [QDV75586.1]
  Spa11_25380 [QDV74335.1]
  Spa11_23900 [QDV74190.1]
GH99
  Spa11_21520 [QDV73953.1]
GH106
  Spa11_36460 [QDV75429.1]
  Spa11_06830 [QDV72505.1]
  Spa11_22630 [QDV74064.1]
GH113
  Spa11_22740 [QDV74075.1]
GH115
  Spa11_21390 [QDV73940.1]
GH116+CBM38+GH116
  Spa11_25390 [QDV74336.1]
GH125
  Spa11_22910 [QDV74092.1]
GH127
  Spa11_22950 (Hypba1_3) [QDV74096.1]
  Spa11_26290 (Hypba1_4) [QDV74426.1]
GH128
  Spa11_30020 [QDV74794.1]
GH130
  Spa11_00890 [QDV71920.1]
  Spa11_22680 [QDV74069.1]
  Spa11_00910 [QDV71922.1]
GH135
  Spa11_21800 [QDV73981.1]
GH137
  Spa11_22620 [QDV74063.1]
GH142
  Spa11_26260 (Hypba2) [QDV74423.1]
GH144
  Spa11_25700 [QDV74367.1]
GH146
  Spa11_20810 (Hypba1_2) [QDV73882.1]
GH171
  Spa11_45390 [QDV76309.1]
GH172
  Spa11_22390 [QDV74040.1]
  Spa11_25410 [QDV74338.1]
  Spa11_22330 [QDV74034.1]
GH177
  Spa11_21780 [QDV73979.1]
  Spa11_08080 (Iolg_1) [QDV72627.1]
GH183
  Spa11_25490 [QDV74346.1]
GH191
  Spa11_02620 [QDV72092.1]
GH195
  Spa11_27090 [QDV74505.1]
GHnc
  Spa11_27040 [QDV74500.1]
  Spa11_30030 [QDV74795.1]
  Spa11_23910 (AmyS) [QDV74191.1]
  Spa11_20800 [QDV73881.1]
GT1
  Spa11_34090 [QDV75196.1]
  Spa11_37540 [QDV75536.1]
  Spa11_25000 [QDV74299.1]
GT2
  Spa11_33270 (EpsJ) [QDV75117.1]
  Spa11_28810 [QDV74674.1]
  Spa11_42670 (Epse_4) [QDV76043.1]
  Spa11_28780 (KfoC) [QDV74671.1]
  Spa11_33170 [QDV75107.1]
  Spa11_45920 [QDV76362.1]
  Spa11_00640 [QDV71895.1]
  Spa11_03930 [QDV72221.1]
  Spa11_07510 [QDV72572.1]
  Spa11_15730 (PglI) [QDV73377.1]
  Spa11_00210 (Epse_1) [QDV71853.1]
  Spa11_15740 [QDV73378.1]
  Spa11_04940 (Epse_2) [QDV72320.1]
  Spa11_02890 (WfgD) [QDV72118.1]
  Spa11_24100 (ArnC) [QDV74210.1]
  Spa11_02920 (HyaD) [QDV72121.1]
GT4
  Spa11_40060 (Glga_2) [QDV75784.1]
  Spa11_28840 (Msha_4) [QDV74677.1]
  Spa11_33940 [QDV75181.1]
  Spa11_33300 (Glga_1) [QDV75120.1]
  Spa11_33190 (TuaH) [QDV75109.1]
  Spa11_33200 (Cotsa_3) [QDV75110.1]
  Spa11_28850 (Msha_5) [QDV74678.1]
  Spa11_33240 (Pimb_2) (fragment) [QDV75114.1]
  Spa11_33280 (CpoA) [QDV75118.1]
  Spa11_29100 (MfpsA) [QDV74702.1]
  Spa11_45110 [QDV76281.1]
  Spa11_42900 (Msha_6) [QDV76066.1]
  Spa11_28860 (Cotsa_2) [QDV74679.1]
  Spa11_28740 [QDV74667.1]
  Spa11_06050 (PimC) [QDV72430.1]
  Spa11_17910 [QDV73593.1]
  Spa11_01660 (Msha_1) [QDV71997.1]
  Spa11_15670 (Msha_3) [QDV73371.1]
  Spa11_16270 (Epsf_2) [QDV73431.1]
  Spa11_03320 (Msha_2) [QDV72160.1]
  Spa11_00900 (Pimb_1) [QDV71921.1]
GT5
  Spa11_42300 (Glga_3) [QDV76006.1]
GT8
  Spa11_02880 (GspA) [QDV72117.1]
GT9
  Spa11_28390 (RfaF) [QDV74633.1]
  Spa11_24330 (RfaC) [QDV74233.1]
GT19
  Spa11_32640 [QDV75055.1]
GT26
  Spa11_16220 (Taga_2) [QDV73426.1]
  Spa11_03050 (Taga_1) [QDV72133.1]
GT28
  Spa11_15910 (MurG) [QDV73395.1]
GT30
  Spa11_40300 (WaaA) [QDV75807.1]
GT35
  Spa11_37650 (MalP) (fragment) [QDV75547.1]
GT81
  Spa11_17930 (GpgS) [QDV73595.1]
GT121
  Spa11_15720 [QDV73376.1]
  Spa11_15710 [QDV73375.1]
GTnc
  Spa11_44960 [QDV76266.1]
  Spa11_28790 [QDV74672.1]
  Spa11_04960 (Cotsa_1) [QDV72322.1]
  Spa11_03040 [QDV72132.1]
  Spa11_04540 [QDV72280.1]
PL1
  Spa11_26660 [QDV74463.1]
  Spa11_01520 [QDV71983.1]
  Spa11_01530 [QDV71984.1]
  Spa11_13600 [QDV73166.1]
  Spa11_26150 [QDV74412.1]
  Spa11_01500 [QDV71981.1]
  Spa11_26250 [QDV74422.1]
PL9
  Spa11_01510 (Pell_1) [QDV71982.1]
  Spa11_20980 (Pell_2) [QDV73899.1]
PL42
  Spa11_06910 [QDV72513.1]
CE8+CE12
  Spa11_08860 (Yesy_1) [QDV72704.1]
CE11
  Spa11_14840 (LpxC) [QDV73288.1]
CE12
  Spa11_20990 (Yesy_2) [QDV73900.1]
CE14
  Spa11_14450 (GalB) [QDV73249.1]
CE19
  Spa11_26520 [QDV74449.1]
CBM32
  Spa11_20620 [QDV73863.1]
CBM32+GH29
  Spa11_20610 [QDV73862.1]
CBM35+GH26
  Spa11_22640 (ManA) [QDV74065.1]
CBM35+GH98+CBM35+CBM35+CBM96+CBM35+GH5+CBM6+CBM13
  Spa11_32930 (CsxA) [QDV75083.1]
CBM47
  Spa11_38070 [QDV75588.1]
  Spa11_38100 [QDV75591.1]
CBM48+GH13
  Spa11_38270 (Glgb_2) [QDV75607.1]
  Spa11_14930 (Glgb_1) [QDV73297.1]
  Spa11_08480 (GlgX) [QDV72667.1]
CBM50
  Spa11_36870 [QDV75469.1]
  Spa11_41330 [QDV75910.1]
CBM51
  Spa11_30530 [QDV74844.1]
  Spa11_25510 (Ylii_3) [QDV74348.1]
CBM51+GH36
  Spa11_38060 (RafA) [QDV75587.1]
CBM67+GH78
  Spa11_26600 [QDV74457.1]
  Spa11_21590 [QDV73960.1]
CBM96+PL11
  Spa11_21010;YesW;BmCBM96 [QDV73902.1]
CBMnc
  Spa11_08810 [QDV72700.1]

This is Botrimarina mediterranea Spa11.